Organism: Pseudoruegeria aquimaris. Proteins placed by automatic annotation (unreviewed entries).

Member: UDP-glucose 4-epimerase (EC 5.1.3.2). Genes: galE_1 (PSA7680_01089, A0A1Y5RU34)
  UDP-alpha-D-glucose = UDP-alpha-D-galactose [RHEA:22168]

Pathway: galactose metabolism (carbohydrate metabolism) in Pseudoruegeria aquimaris.
